RNA biosynthesis > transcriptional regulation > transcriptional repression > PPD-KIX repressor complex
Anthoceros agrestis, MapMan bin assignment (PLAZA 5.0)

Identifier: 15.5.51.7
Parent bin: RNA biosynthesis > transcriptional regulation > transcriptional repression
Child terms with annotated genes: RNA biosynthesis > transcriptional regulation > transcriptional repression > PPD-KIX repressor complex > component KIX (1)

RNA biosynthesis > transcriptional regulation > transcriptional repression > PPD-KIX repressor complex > component KIX (1):
- AagrBONN_evm.TU.Sc2ySwM_117.175
